One subsystem of EMBL GEMs Streptomyces atratus OK008, a genome-scale metabolic model of Streptomyces atratus OK008: 3 reactions and 5 genes.
The model file names no subsystems; reactions are grouped by the subsystem or pathway that their identifiers have in BiGG, VMH, KEGG or MetaCyc, so a group may be only a fragment of its pathway.

1. Acyl-CoA dehydrogenase (butanoyl-CoA), EC 1.3.99.2
   Crotonoyl-CoA + H+ + NADH -> Butanoyl-CoA + NAD+  (cytosol)
   Genes: WP_037694242.1 or WP_037696719.1 or WP_037697794.1

2. Acyl-CoA dehydrogenase (hexanoyl-CoA), EC 1.3.1.44
   H+ + Trans-Hex-2-enoyl-CoA + NADH -> Hexanoyl-CoA (n-C6:0CoA) + NAD+  (cytosol)
   Genes: WP_037696719.1 or WP_037697794.1

3. Fatty acid  CoA ligase  tetradecanoate
   ATP + CoA + Tetradecanoate (n-C14:0) -> AMP + Diphosphate + Tetradecanoyl-CoA (n-C14:0CoA)  (cytosol)
   Genes: WP_037691990.1 or WP_037697225.1

Subsystem: Fatty Acid Degradation